Aminobenzoate degradation - Effusibacillus dendaii
KEGG pathway eff00627
Organism: Effusibacillus dendaii (Prokaryotes > Bacteria > Bacilli > Effusibacillus)
Derived from the reference map by orthology, which does not show that the pathway is active here.
Class: Metabolism > Xenobiotics biodegradation and metabolism

## Reactions
  4-Hydroxy-3-methoxy-benzaldehyde => Vanillate. 4-Hydroxy-3-methoxy-benzaldehyde + NAD+ + H2O <=> Vanillate + NADH + H+ (R05699, EC 1.2.1.67). Catalysed by vanillin dehydrogenase: yfmT (skT53_32150).
  4-Hydroxyphenylglyoxylate => 4-Hydroxybenzaldehyde. 4-Hydroxyphenylglyoxylate <=> 4-Hydroxybenzaldehyde + CO2 (R02672, EC 4.1.1.7). Catalysed by benzoylformate decarboxylase: mdlC (skT53_29830).
  alpha-Oxo-benzeneacetic acid => Benzaldehyde. alpha-Oxo-benzeneacetic acid <=> Benzaldehyde + CO2 (R01764, EC 4.1.1.7). Catalysed by benzoylformate decarboxylase: mdlC.
  Phenol => 4-Hydroxybenzoate. 4-Hydroxybenzoate <=> Phenol + CO2 (R01238, EC 4.1.1.61). Catalysed by vanillate/4-hydroxybenzoate decarboxylase subunit C: skT53_33700; flavin prenyltransferase: ubiX (skT53_32290), bsdB (skT53_33710).
  Benzamide => Benzoate. Benzamide + H2O <=> Benzoate + Ammonia (R05590, EC 3.5.1.4). Catalysed by amidase: amiE_1 (skT53_09500), skT53_19180, amiE_2 (skT53_31940).
  3-Hydroxy-5-oxohexanoate => 3-Hydroxy-5-oxohexanoyl-CoA. 3-Hydroxy-5-oxohexanoate + Acetyl-CoA <=> 3-Hydroxy-5-oxohexanoyl-CoA + Acetate (R07832, EC 2.8.3.8). Catalysed by acetate CoA/acetoacetate CoA-transferase beta subunit: skT53_18250.
